# Vesicle trafficking > Golgi-ER retrograde trafficking > protein cargo receptor activities > membrane protein cargo receptor (RER1)

Organism: Trifolium pratense
Source: MapMan bin assignment (PLAZA 5.0)

Genes assigned to this bin (3):
- TPR.G14584
- TPR.G22542
- TPR.G26903

Identifier: 22.2.2.5
Parent bin: Vesicle trafficking > Golgi-ER retrograde trafficking > protein cargo receptor activities
